D-alanine biosynthesis in Allobosea vaviloviae

Class: Amino-acid biosynthesis. Proteins placed by automatic annotation (unreviewed entries).

Sub-pathway: D-alanine from L-alanine
Step 1 of 1: alanine racemase (EC 5.1.1.1). Genes: alr (AE618_04960, A0A0N1N3M3), BHK69_20440 (A0A1D7UB87)
  L-alanine = D-alanine [RHEA:20249]
